Acetoin degradation in Rhodococcus wratislaviensis NBRC 100605

Class: Ketone degradation. Proteins placed by automatic annotation (unreviewed entries).

Other members. Genes: RW1_026_00420 (X0PS26)
